glutathione biosynthesis

Organism: Aquilegia coerulea
Source: AcoeruleaCyc enzyme list, placed on PMN pathways by enzyme name (computationally predicted pathway/genome database)

Identifier: GLUTATHIONESYN-PWY
Pathway class: Reductant Biosynthesis
Part of: γ-glutamyl cycle
Evidence in the reference record: experimental

Summary (from the reference record of this pathway):
General background: The tripeptide thiol glutathione (GSH; L-γ-glutamyl-L-cysteinylglycine) is ubiquitous in the vast majority of organisms. It is considered the most abundant low-molecular weight plant thiol reaching concentrations up to 2-3 mM in the cytoplasm [PMID 11489184]. In plants glutathione is linked to many processes, particularly to such involved in protection against a variety of environmental stresses [PMID 1530873]. Glutathione is an antioxidant that counteracts reactive oxygen species thus reducing oxidative stress. It is recognized as a major player in detoxifying xenobiotics [PMID 16665956] by forming less reactive or storage conjugates catalyzed by GHS S-transferases [PMID 15012285]. Glutathione has also been reported to detoxify air pollutants such as ozone and sulfur dioxide [PMID 16668420]. GHS is discussed as important storage form of reduced sulfur regulating inter-organ sulfur allocation and its biosynthesis seems to be coupled with the sulfate assimilation pathway (see sulfate reduction II (assimilatory)) [PMID 12481075]. Moreover, glutathione appears to act as signaling compound and its homeostasis is crucial for various pathways involved in cellular defense and sulfur metabolism [PMID 11997376]. Another main function of glutathione is to dispose supra-optimal concentrations of heavy metals such as cadmium that might affect enzyme functions and metabolic networks in plants. As a precursor for phytochelatin, the principal metal-binding agent in plants, glutathione is considered a vital component for the detoxification of heavy metals [PMID 16594069] [PMID 11402187]. About the pathway: The biosynthesis of glutathione is universally catalyzed in all organisms by two enzymes, glutamate-cysteine ligase [PMID 7937837] [PMID 15180996] regarded as the rate-limiting step of the pathway [PMID 1112810] and glutathione synthetase [PMID 8612643] [PMID 8914526] [PMID 15302873]. Those two steps comprise the conversion of L- glutamate, L-cysteine, glycine and 2 ATP to glutathione. The regulation of the plant enzymes is unlike those reported from other eucaryotes. For the glutamate-cysteine ligase a conformational change has been observed as means to modify enzyme activities in response to redox conditions. That differs from mammalian enzymes that regulate activity through a regulatory subunit of the enzyme [PMID 15180996].

Steps:
1. L-glutamate + L-cysteine + ATP => γ-L-glutamyl-L-cysteine + ADP + phosphate + H+ (EC 6.3.2.2; GLUTCYSLIG-RXN)
   no enzyme is linked to this step in the database
2. glycine + γ-L-glutamyl-L-cysteine + ATP => glutathione + ADP + phosphate + H+ (EC 6.3.2.3; GLUTATHIONE-SYN-RXN)
   enzyme: glutathione synthetase, encoded by Aqcoe2G324300, Aqcoe5G065000

Genes (2): Aqcoe2G324300, Aqcoe5G065000
